Organism: Lentilactobacillus sunkii DSM 19904. Proteins placed by automatic annotation (unreviewed entries).

Sub-pathway: (S)-3-hydroxy-3-methylglutaryl-CoA from (R)-mevalonate
Step 1 of 1: hydroxymethylglutaryl-CoA reductase (EC 1.1.1.88). Genes: FD17_GL000578 (A0A0R1L314)
  (R)-mevalonate + 2 NAD(+) + CoA = (3S)-3-hydroxy-3-methylglutaryl-CoA + 2 NADH + 2 H(+) [RHEA:14833]

Pathway: (R)-mevalonate degradation (metabolic intermediate metabolism) in Lentilactobacillus sunkii DSM 19904.
